Histidine metabolism in Alistipes finegoldii DSM 17242
Subsystem of AGORA2 Alistipes finegoldii DSM 17242, a genome-scale metabolic model of Alistipes finegoldii DSM 17242, version 2.01. It holds 16 reactions and 13 genes.

1. ATP phosphoribosyltransferase (ATPPRT), EC 2.4.2.17
   ATP + 5-Phospho-alpha-D-ribose 1-diphosphate -> Diphosphate + 1-(5-Phosphoribosyl)-ATP  (cytosol)
   Genes: 679935.3.2904_1.peg

2. phosphoribosyl-ATP pyrophosphatase (PRATPP), EC 3.6.1.31
   H2O + 1-(5-Phosphoribosyl)-ATP -> H+ + Diphosphate + 1-(5-Phosphoribosyl)-AMP  (cytosol)
   Genes: 679935.3.2897_5_4.peg

3. phosphoribosyl-AMP cyclohydrolase (PRAMPC), EC 3.5.4.19
   H2O + 1-(5-Phosphoribosyl)-AMP -> 1-(5-Phosphoribosyl)-5-[(5-phosphoribosylamino)methylideneamino]imidazole-4-carboxamide  (cytosol)
   Genes: 679935.3.2897_5_4.peg

4. 1-(5-phosphoribosyl)-5-[(5-phosphoribosylamino)methylideneamino)imidazole-4-carboxamide isomerase (PRMICI), EC 5.3.1.16
   1-(5-Phosphoribosyl)-5-[(5-phosphoribosylamino)methylideneamino]imidazole-4-carboxamide <-> 5-[(5-phospho-1-deoxyribulos-1-ylamino)methylideneamino]-1-(5-phosphoribosyl)imidazole-4-carboxamide  (cytosol)
   Genes: 679935.3.2899_6.peg

5. Imidazole-glycerol-3-phosphate synthase (IG3PS), EC 2.4.2.-
   L-glutamine + 5-[(5-phospho-1-deoxyribulos-1-ylamino)methylideneamino]-1-(5-phosphoribosyl)imidazole-4-carboxamide -> 5-Amino-1-(5-Phospho-D-ribosyl)imidazole-4-carboxamide + D-erythro-1-(Imidazol-4-yl)glycerol 3-phosphate + L-glutamate + H+  (cytosol)
   Genes: 679935.3.2900_7.peg

6. imidazoleglycerol-phosphate dehydratase (IGPDH), EC 4.2.1.19
   D-erythro-1-(Imidazol-4-yl)glycerol 3-phosphate -> H2O + 3-(Imidazol-4-yl)-2-oxopropyl phosphate  (cytosol)
   Genes: 679935.3.2901_11_8.peg

7. Histidinol-phosphate aminotransferase (EC 2.6.1.9) (HSTPTr)
   2-Oxoglutarate + L-Histidinol phosphate <-> L-glutamate + 3-(Imidazol-4-yl)-2-oxopropyl phosphate  (cytosol)
   Genes: 679935.3.2902_9.peg

8. histidinol-phosphatase (HISTP), EC 3.1.3.15
   H2O + L-Histidinol phosphate -> L-Histidinol + phosphate  (cytosol)
   Genes: 679935.3.2901_11_8.peg

9. histidinol dehydrogenase (HISTD), EC 1.1.1.23
   H2O + L-Histidinol + 2 NAD+ -> 3 H+ + L-histidine + 2 NADH  (cytosol)
   Genes: 679935.3.2903_15.peg

10. Histidase (HISD), EC 4.3.1.3
   L-histidine -> Ammonium + Urocanate  (cytosol)
   Genes: g.27343.CDS.3076 or g.27343.CDS.1517

11. Urocanase (URCN), EC 4.2.1.49
   H2O + Urocanate -> 4-Imidazolone-5-propanoate  (cytosol)
   Genes: g.27343.CDS.3072

12. Imidazolonepropionase (IZPN), EC 3.5.2.7
   4-Imidazolone-5-propanoate + H2O -> N-Formimidoyl-L-glutamate + H+  (cytosol)
   Genes: g.27343.CDS.3117

13. formimidoylglutamase (FGLU), EC 3.5.3.8
   N-Formimidoyl-L-glutamate + H2O + H+ -> Formamide + L-glutamate  (cytosol)
   Genes: g.27343.CDS.2451

14. Glutamate Formimidoyltransferase (GluForTx), EC 2.1.2.5, 4.3.1.4
   N-Formimidoyl-L-glutamate + H+ + 5,6,7,8-Tetrahydrofolate -> 5-Formiminotetrahydrofolate + L-glutamate  (cytosol)

15. L-histidinol:NAD+ oxidoreductase (HISTDOX)
   L-Histidinol + NAD+ <-> H+ + L-Histidinal + NADH  (cytosol)
   Genes: g.27343.CDS.2201 or g.27343.CDS.2201

16. L-histidinal:NAD+ oxidoreductase (HISTLOX)
   H2O + L-Histidinal + NAD+ -> 2 H+ + L-histidine + NADH  (cytosol)
   Genes: g.27343.CDS.2201 or g.27343.CDS.2201